CTP biosynthesis via de novo pathway in Mycobacterium botniense

Class: Pyrimidine metabolism. Proteins placed by automatic annotation (unreviewed entries).

Sub-pathway: UDP from UMP (UMPK route)
Step 1 of 1: UMP kinase (EC 2.7.4.22). Genes: pyrH (MBOT_38410, A0A7I9Y326)
  UMP + ATP = UDP + ADP [RHEA:24400]

Sub-pathway: CTP from UDP
Step 2 of 2: CTP synthase (glutamine hydrolyzing) (EC 6.3.4.2). Genes: pyrG (MBOT_30950, A0A7I9Y134)
  UTP + L-glutamine + ATP + H2O = CTP + L-glutamate + ADP + phosphate + 2 H(+) [RHEA:26426]
  UTP + NH4(+) + ATP = CTP + ADP + phosphate + 2 H(+) [RHEA:16597]
  L-glutamine + H2O = L-glutamate + NH4(+) [RHEA:15889]
